Glutamate metabolism in Aeromonas veronii TH0426
Subsystem of AGORA2 Aeromonas veronii TH0426, a genome-scale metabolic model of Aeromonas veronii TH0426, version 2.01. It holds 9 reactions and 11 genes.

- D-Glutamate <-> L-glutamate in the cytosol. glutamate racemase (EC 5.1.1.3), encoded by Aeromonas_veronii_TH0426__.RAST.CDS.19.
- 4-Aminobutanoate + 2-Oxoglutarate <-> L-glutamate + Succinic semialdehyde in the cytosol. 4-aminobutyrate transaminase (EC 2.6.1.19), encoded by Aeromonas_veronii_TH0426__.RAST.CDS.3510.
- ATP + L-glutamate + Ammonium -> ADP + L-glutamine + H+ + phosphate in the cytosol. Glutamine Synthetase (EC 6.3.1.2), encoded by Aeromonas_veronii_TH0426__.RAST.CDS.4592.
- L-glutamine + H2O -> L-glutamate + Ammonium in the cytosol. glutaminase (EC 1.4.1.13, 1.4.7.1, 3.5.1.2, 3.5.1.38, 4.3.3.6, 6.3.4.2, 6.3.5.2, 6.3.5.4, 6.3.5.5), encoded by Aeromonas_veronii_TH0426__.RAST.CDS.1197 or Aeromonas_veronii_TH0426__.RAST.CDS.4148.
- L-glutamate + H+ -> 4-Aminobutanoate + CO2 in the cytosol. Glutamate Decarboxylase (EC 4.1.1.15), encoded by Aeromonas_veronii_TH0426__.RAST.CDS.3367 or Aeromonas_veronii_TH0426__.RAST.CDS.1097.
- L-glutamate + H2O + NAD+ -> 2-Oxoglutarate + H+ + NADH + Ammonium in the cytosol. glutamate dehydrogenase (NAD) (EC 1.4.1.4), encoded by Aeromonas_veronii_TH0426__.RAST.CDS.1909.
- 2 L-glutamate + NADP+ <-> 2-Oxoglutarate + L-glutamine + H+ + NADPH in the cytosol. L-Glutamate:NADP+ oxidoreductase (transaminating) (EC 1.4.1.13), encoded by Aeromonas_veronii_TH0426__.RAST.CDS.2395 and Aeromonas_veronii_TH0426__.RAST.CDS.2396.
- 1-Pyrroline-5-carboxylate + 2 H2O + NAD+ -> L-glutamate + H+ + NADH in the cytosol. 1-pyrroline-5-carboxylate dehydrogenase (EC 1.5.1.12), encoded by Aeromonas_veronii_TH0426__.RAST.CDS.1063.
- L-Glutamate 5-semialdehyde + H2O + NAD+ -> L-glutamate + 2 H+ + NADH in the cytosol. 1-pyrroline-5-carboxylate dehydrogenase (EC 1.5.1.12), encoded by Aeromonas_veronii_TH0426__.RAST.CDS.1063.